One subsystem of EMBL GEMs Aeromicrobium choanae 9H 4, a genome-scale metabolic model of Aeromicrobium choanae 9H 4: 101 reactions and 57 genes.
The model file names no subsystems; reactions are grouped by the subsystem or pathway that their identifiers have in BiGG, VMH, KEGG or MetaCyc, so a group may be only a fragment of its pathway.

1. 1,2 diacylglycerol transport via flipping (periplasm to cytoplasm, n-C16:1)
   1,2-Diacyl-sn-glycerol (dihexadec-9-enoyl, n-C16:1) [periplasm] -> 1,2-Diacyl-sn-glycerol (dihexadec-9-enoyl, n-C16:1) [cytosol]

2. 1,2 diacylglycerol transport via flipping (periplasm to cytoplasm, n-C18:0)
   1,2-Diacyl-sn-glycerol (dioctadecanoyl, n-C18:0) [periplasm] -> 1,2-Diacyl-sn-glycerol (dioctadecanoyl, n-C18:0) [cytosol]

3. 1,2 diacylglycerol transport via flipping (periplasm to cytoplasm, n-C18:1)
   1,2-Diacyl-sn-glycerol (dioctadec-11-enoyl, n-C18:1) [periplasm] -> 1,2-Diacyl-sn-glycerol (dioctadec-11-enoyl, n-C18:1) [cytosol]

4. 2-Acyl-sn-glycero-3-phosphatidate (n-C16:1) transporter via facilitated diffusion (periplasm)
   2-hexadec-9-enoyl-sn-glycerol 3-phosphate [periplasm] -> 2-hexadec-9-enoyl-sn-glycerol 3-phosphate [cytosol]

5. 2-Acyl-sn-glycero-3-phosphatidate (n-C18:0) transporter via facilitated diffusion (periplasm)
   2-octadecanoyl-sn-glycerol 3-phosphate [periplasm] -> 2-octadecanoyl-sn-glycerol 3-phosphate [cytosol]

6. 2-Acyl-sn-glycero-3-phosphatidate (n-C18:1) transporter via facilitated diffusion (periplasm)
   2-octadec-11-enoyl-sn-glycerol 3-phosphate [periplasm] -> 2-octadec-11-enoyl-sn-glycerol 3-phosphate [cytosol]

7. 2-Acyl-sn-glycero-3-phosphoethanolamine (n-C12:0) transporter via facilitated diffusion (periplasm)
   2-Acyl-sn-glycero-3-phosphoethanolamine (n-C12:0) [periplasm] -> 2-Acyl-sn-glycero-3-phosphoethanolamine (n-C12:0) [cytosol]

8. 2-Acyl-sn-glycero-3-phosphoethanolamine (n-C14:0) transporter via facilitated diffusion (periplasm)
   2-Acyl-sn-glycero-3-phosphoethanolamine (n-C14:0) [periplasm] -> 2-Acyl-sn-glycero-3-phosphoethanolamine (n-C14:0) [cytosol]

9. 2-Acyl-sn-glycero-3-phosphoethanolamine (n-C14:1) transporter via facilitated diffusion (periplasm)
   2-Acyl-sn-glycero-3-phosphoethanolamine (n-C14:1) [periplasm] -> 2-Acyl-sn-glycero-3-phosphoethanolamine (n-C14:1) [cytosol]

10. 2-Acyl-sn-glycero-3-phosphoethanolamine (n-C16:0) transporter via facilitated diffusion (periplasm)
   2-Acyl-sn-glycero-3-phosphoethanolamine (n-C16:0) [periplasm] -> 2-Acyl-sn-glycero-3-phosphoethanolamine (n-C16:0) [cytosol]

11. 2-Acyl-sn-glycero-3-phosphoethanolamine (n-C16:1) transporter via facilitated diffusion (periplasm)
   2-Acyl-sn-glycero-3-phosphoethanolamine (n-C16:1) [periplasm] -> 2-Acyl-sn-glycero-3-phosphoethanolamine (n-C16:1) [cytosol]

12. 2-Acyl-sn-glycero-3-phosphoethanolamine (n-C18:0) transporter via facilitated diffusion (periplasm)
   2-Acyl-sn-glycero-3-phosphoethanolamine (n-C18:0) [periplasm] -> 2-Acyl-sn-glycero-3-phosphoethanolamine (n-C18:0) [cytosol]

13. 2-Acyl-sn-glycero-3-phosphoethanolamine (n-C18:1) transporter via facilitated diffusion (periplasm)
   2-Acyl-sn-glycero-3-phosphoethanolamine (n-C18:1) [periplasm] -> 2-Acyl-sn-glycero-3-phosphoethanolamine (n-C18:1) [cytosol]

14. 2-Acyl-sn-glycero-3-phosphoglycerol (n-C12:0) transporter via facilitated diffusion (periplasm)
   2-Acyl-sn-glycero-3-phosphoglycerol (n-C12:0) [periplasm] -> 2-Acyl-sn-glycero-3-phosphoglycerol (n-C12:0) [cytosol]

15. 2-Acyl-sn-glycero-3-phosphoglycerol (n-C14:0) transporter via facilitated diffusion (periplasm)
   2-Acyl-sn-glycero-3-phosphoglycerol (n-C14:0) [periplasm] -> 2-Acyl-sn-glycero-3-phosphoglycerol (n-C14:0) [cytosol]

16. 2-Acyl-sn-glycero-3-phosphoglycerol (n-C14:1) transporter via facilitated diffusion (periplasm)
   2-Acyl-sn-glycero-3-phosphoglycerol (n-C14:1) [periplasm] -> 2-Acyl-sn-glycero-3-phosphoglycerol (n-C14:1) [cytosol]

17. 2-Acyl-sn-glycero-3-phosphoglycerol (n-C16:0) transporter via facilitated diffusion (periplasm)
   2-Acyl-sn-glycero-3-phosphoglycerol (n-C16:0) [periplasm] -> 2-Acyl-sn-glycero-3-phosphoglycerol (n-C16:0) [cytosol]

18. 2-Acyl-sn-glycero-3-phosphoglycerol (n-C18:0) transporter via facilitated diffusion (periplasm)
   2-Acyl-sn-glycero-3-phosphoglycerol (n-C18:0) [periplasm] -> 2-Acyl-sn-glycero-3-phosphoglycerol (n-C18:0) [cytosol]

19. 2-Acyl-sn-glycero-3-phosphoglycerol (n-C18:1) transporter via facilitated diffusion (periplasm)
   2-Acyl-sn-glycero-3-phosphoglycerol (n-C18:1) [periplasm] -> 2-Acyl-sn-glycero-3-phosphoglycerol (n-C18:1) [cytosol]

20. Adenine transport via proton symport (reversible) (periplasm)
   Adenine [periplasm] + H+ [periplasm] <-> Adenine [cytosol] + H+ [cytosol]
   Genes: WP_078701364.1

21. D-alanyl-D-alanine (DalaDala) transport via ABC system (periplasm)
   ATP [cytosol] + H2O [cytosol] + D-Alanyl-D-alanine [periplasm] -> ADP [cytosol] + D-Alanyl-D-alanine [cytosol] + H+ [cytosol] + Phosphate [cytosol]
   Genes: WP_078699050.1 and WP_078699053.1 and WP_078699084.1 and WP_078699596.1 and WP_078701332.1

22. Butanesulfonate transport via ABC system (periplasm)
   ATP [cytosol] + H2O [cytosol] + Butanesulfonate [periplasm] -> ADP [cytosol] + Butanesulfonate [cytosol] + H+ [cytosol] + Phosphate [cytosol]
   Genes: WP_078698559.1 and WP_078698560.1 and WP_078698561.1

23. Calcium transport via ABC system (periplasm), EC 3.6.3.8
   ATP [cytosol] + H2O [cytosol] + Calcium [periplasm] -> ADP [cytosol] + Calcium [cytosol] + H+ [cytosol] + Phosphate [cytosol]
   Genes: WP_078701055.1

24. Cellobiose transport via PEPPyr PTS
   Phosphoenolpyruvate [cytosol] + Cellobiose [extracellular space] -> Pyruvate [cytosol] + 6pgg c [cytosol]

25. L-Cysteinylglycine (Cys-Gly) transport via ABC system (periplasm)
   ATP [cytosol] + H2O [cytosol] + Cys-Gly [periplasm] -> ADP [cytosol] + Cys-Gly [cytosol] + H+ [cytosol] + Phosphate [cytosol]
   Genes: WP_078699050.1 and WP_078699053.1 and WP_078699084.1 and WP_078699596.1 and WP_078701332.1

26. L-carnitine outward transport (H+ antiport)
   L-Carnitine [periplasm] + H+ [periplasm] <-> L-Carnitine [cytosol] + H+ [cytosol]
   Genes: WP_078698586.1

27. Crotonobetaine transport via ABC system (periplasm)
   ATP [cytosol] + H2O [cytosol] + Crotonobetaine [periplasm] -> ADP [cytosol] + Crotonobetaine [cytosol] + H+ [cytosol] + Phosphate [cytosol]

28. Cronobetaine outward transport (H+ antiport)
   Crotonobetaine [periplasm] + H+ [periplasm] <-> Crotonobetaine [cytosol] + H+ [cytosol]
   Genes: WP_078698586.1

29. D-alanine transport in via proton symport (periplasm)
   D-Alanine [periplasm] + H+ [periplasm] -> D-Alanine [cytosol] + H+ [cytosol]

30. D-arabinose transport via proton antiport (periplasm)
   H+ [periplasm] + D Arabinose [cytosol] -> H+ [cytosol] + D Arabinose [periplasm]
   Genes: WP_078700067.1

31. Ethanesulfonate transport via ABC system (periplasm)
   ATP [cytosol] + H2O [cytosol] + Ethanesulfonate [periplasm] -> ADP [cytosol] + Ethanesulfonate [cytosol] + H+ [cytosol] + Phosphate [cytosol]
   Genes: (WP_078698559.1 and WP_078698560.1 and WP_078698561.1) or (WP_078699247.1 and WP_078699249.1 and WP_078700503.1)

32. Iron (II) transport via ABC system (GTP) (periplasm)
   GTP [cytosol] + H2O [cytosol] + Fe2+ [periplasm] -> Fe2+ [cytosol] + GDP [cytosol] + H+ [cytosol] + Phosphate [cytosol]
   Genes: WP_078698606.1

33. Iron (III) transport via ABC system (GTP) (periplasm)
   GTP [cytosol] + H2O [cytosol] + Fe3+ [periplasm] -> Fe3+ [cytosol] + GDP [cytosol] + H+ [cytosol] + Phosphate [cytosol]
   Genes: WP_078698606.1

34. Enterochelin transport2 via ABC system periplasm
   ATP [cytosol] + Enterochelin [cytosol] + H2O [cytosol] -> ADP [cytosol] + H+ [cytosol] + Phosphate [cytosol] + Enterochelin [periplasm]
   Genes: WP_078700472.1

35. Enterochelin transport (secretion)
   Enterochelin [cytosol] + H+ [periplasm] -> H+ [cytosol] + Enterochelin [periplasm]
   Genes: WP_078700022.1

36. Sn-glycerol-3-phosphoethanolamine transport via ABC system (periplasm)
   ATP [cytosol] + H2O [cytosol] + Sn-Glycero-3-phosphoethanolamine [periplasm] -> ADP [cytosol] + Sn-Glycero-3-phosphoethanolamine [cytosol] + H+ [cytosol] + Phosphate [cytosol]

37. D-gluconate transport via proton symport, reversible (periplasm)
   D-Gluconate [periplasm] + H+ [periplasm] <-> D-Gluconate [cytosol] + H+ [cytosol]
   Genes: WP_078701018.1

38. D-glucuronate transport via proton symport, reversible (periplasm)
   D-Glucuronate [periplasm] + H+ [periplasm] <-> D-Glucuronate [cytosol] + H+ [cytosol]
   Genes: WP_078699225.1

39. 4-aminobutyrate/glutamate antiport (periplasm)
   4-Aminobutanoate [cytosol] + L-Glutamate [periplasm] <-> L-Glutamate [cytosol] + 4-Aminobutanoate [periplasm]
   Genes: WP_078701050.1

40. Glycine betaine transport via proton symport (periplasm)
   Glycine betaine [periplasm] + H+ [periplasm] -> Glycine betaine [cytosol] + H+ [cytosol]
   Genes: WP_078698586.1

41. Glycerol transport via channel (periplasm)
   Glycerol [cytosol] <-> Glycerol [periplasm]
   Genes: none (spontaneous)

42. Reduced glutathione via ABC system (periplasm)
   ATP [cytosol] + H2O [cytosol] + Reduced glutathione [periplasm] -> ADP [cytosol] + Reduced glutathione [cytosol] + H+ [cytosol] + Phosphate [cytosol]
   Genes: WP_078699040.1 and WP_078699050.1 and WP_078699051.1 and WP_078699597.1

43. H2O transport via diffusion (periplasm)
   H2O [periplasm] <-> H2O [cytosol]
   Genes: WP_078699455.1 (can also be spontaneous)

44. Hydrogen transport diffusion (periplasm)
   H2 [periplasm] <-> H2 [cytosol]
   Genes: none (spontaneous)

45. Hexanoate transport via proton symport, reversible (periplasm)
   H+ [periplasm] + Hexanoate (n-C6:0) [periplasm] <-> H+ [cytosol] + Hexanoate (n-C6:0) [cytosol]

46. L-histidine transport via ABC system (periplasm), EC 3.6.3.21
   ATP [cytosol] + H2O [cytosol] + L-Histidine [periplasm] -> ADP [cytosol] + H+ [cytosol] + L-Histidine [cytosol] + Phosphate [cytosol]
   Genes: (WP_078699704.1 and WP_078699705.1) or (WP_078698382.1 and WP_078698383.1 and WP_078698384.1 and WP_078698385.1 and WP_078698386.1)

47. L-isoleucine transport via ABC system (periplasm)
   ATP [cytosol] + H2O [cytosol] + L-Isoleucine [periplasm] -> ADP [cytosol] + H+ [cytosol] + L-Isoleucine [cytosol] + Phosphate [cytosol]
   Genes: (WP_078699029.1 and WP_078699340.1 and WP_078699343.1 and WP_078699344.1 and WP_078699638.1) or (WP_078699029.1 and WP_078699340.1 and WP_078699344.1 and WP_078699634.1 and WP_078699638.1) or (WP_078699322.1 and WP_078699634.1 and WP_078699635.1 and WP_078699637.1 and WP_078699638.1) or (WP_078699344.1 and WP_078699634.1 and WP_078699637.1 and WP_078699638.1 and WP_078700629.1)

48. Isethionate transport via ABC system (periplasm)
   ATP [cytosol] + H2O [cytosol] + Isethionic acid [periplasm] -> ADP [cytosol] + H+ [cytosol] + Isethionic acid [cytosol] + Phosphate [cytosol]
   Genes: (WP_078698559.1 and WP_078698560.1 and WP_078698561.1) or (WP_078699247.1 and WP_078699249.1 and WP_078700503.1)

49. L-leucine transport via ABC system (periplasm)
   ATP [cytosol] + H2O [cytosol] + L-Leucine [periplasm] -> ADP [cytosol] + H+ [cytosol] + L-Leucine [cytosol] + Phosphate [cytosol]
   Genes: (WP_078699029.1 and WP_078699344.1 and WP_078699634.1 and WP_078699638.1) or (WP_078698382.1 and WP_078698383.1 and WP_078698384.1 and WP_078698385.1 and WP_078698386.1) or (WP_078699029.1 and WP_078699340.1 and WP_078699343.1 and WP_078699344.1 and WP_078699638.1) or (WP_078699029.1 and WP_078699340.1 and WP_078699344.1 and WP_078699634.1 and WP_078699638.1) or (WP_078699322.1 and WP_078699634.1 and WP_078699635.1 and WP_078699637.1 and WP_078699638.1) or (WP_078699344.1 and WP_078699634.1 and WP_078699637.1 and WP_078699638.1 and WP_078700629.1)

50. Manganese (Mn+2) transport in via proton symport (periplasm)
   H+ [periplasm] + Mn2+ [periplasm] -> H+ [cytosol] + Mn2+ [cytosol]
   Genes: WP_078699410.1

51. Methanesulfonate transport via ABC system (periplasm)
   ATP [cytosol] + H2O [cytosol] + Methanesulfonate [periplasm] -> ADP [cytosol] + H+ [cytosol] + Methanesulfonate [cytosol] + Phosphate [cytosol]
   Genes: (WP_078698559.1 and WP_078698560.1 and WP_078698561.1) or (WP_078699247.1 and WP_078699249.1 and WP_078700503.1)

52. Phosphatidate transport via ABC system (n-C16:1, periplasm)
   ATP [cytosol] + H2O [cytosol] + 1,2-dihexadec-9-enoyl-sn-glycerol 3-phosphate [cytosol] -> ADP [cytosol] + H+ [cytosol] + Phosphate [cytosol] + 1,2-dihexadec-9-enoyl-sn-glycerol 3-phosphate [periplasm]
   Genes: WP_078701020.1 or WP_078701342.1

53. Phosphatidate transport via ABC system (n-C18:0, periplasm)
   ATP [cytosol] + H2O [cytosol] + 1,2-dioctadecanoyl-sn-glycerol 3-phosphate [cytosol] -> ADP [cytosol] + H+ [cytosol] + Phosphate [cytosol] + 1,2-dioctadecanoyl-sn-glycerol 3-phosphate [periplasm]
   Genes: WP_078701020.1 or WP_078701342.1

54. Phosphatidate transport via ABC system (n-C18:1, periplasm)
   ATP [cytosol] + H2O [cytosol] + 1,2-dioctadec-11-enoyl-sn-glycerol 3-phosphate [cytosol] -> ADP [cytosol] + H+ [cytosol] + Phosphate [cytosol] + 1,2-dioctadec-11-enoyl-sn-glycerol 3-phosphate [periplasm]
   Genes: WP_078701020.1 or WP_078701342.1

55. Phosphatidylethanolamine transport via ABC system (n-C12:0, periplasm)
   ATP [cytosol] + H2O [cytosol] + Phosphatidylethanolamine (didodecanoyl, n-C12:0) [cytosol] -> ADP [cytosol] + H+ [cytosol] + Phosphate [cytosol] + Phosphatidylethanolamine (didodecanoyl, n-C12:0) [periplasm]
   Genes: WP_078701020.1 or WP_078701342.1

56. Phosphatidylethanolamine transport via ABC system (n-C14:0, periplasm)
   ATP [cytosol] + H2O [cytosol] + Phosphatidylethanolamine (ditetradecanoyl, n-C14:0) [cytosol] -> ADP [cytosol] + H+ [cytosol] + Phosphate [cytosol] + Phosphatidylethanolamine (ditetradecanoyl, n-C14:0) [periplasm]
   Genes: WP_078701020.1 or WP_078701342.1

57. Phosphatidylethanolamine transport via ABC system (n-C14:1, periplasm)
   ATP [cytosol] + H2O [cytosol] + Phosphatidylethanolamine (ditetradec-7-enoyl, n-C14:1) [cytosol] -> ADP [cytosol] + H+ [cytosol] + Phosphate [cytosol] + Phosphatidylethanolamine (ditetradec-7-enoyl, n-C14:1) [periplasm]
   Genes: WP_078701020.1 or WP_078701342.1

58. Phosphatidylethanolamine transport via ABC system (n-C16:0, periplasm)
   ATP [cytosol] + H2O [cytosol] + Phosphatidylethanolamine (dihexadecanoyl, n-C16:0) [cytosol] -> ADP [cytosol] + H+ [cytosol] + Phosphate [cytosol] + Phosphatidylethanolamine (dihexadecanoyl, n-C16:0) [periplasm]
   Genes: WP_078701020.1 or WP_078701342.1

59. Phosphatidylethanolamine transport via ABC system (n-C16:1, periplasm)
   ATP [cytosol] + H2O [cytosol] + Phosphatidylethanolamine (dihexadec-9enoyl, n-C16:1) [cytosol] -> ADP [cytosol] + H+ [cytosol] + Phosphate [cytosol] + Phosphatidylethanolamine (dihexadec-9enoyl, n-C16:1) [periplasm]
   Genes: WP_078701020.1 or WP_078701342.1

60. Phosphatidylethanolamine transport via ABC system (n-C18:0, periplasm)
   ATP [cytosol] + H2O [cytosol] + Phosphatidylethanolamine (dioctadecanoyl, n-C18:0) [cytosol] -> ADP [cytosol] + H+ [cytosol] + Phosphate [cytosol] + Phosphatidylethanolamine (dioctadecanoyl, n-C18:0) [periplasm]
   Genes: WP_078701020.1 or WP_078701342.1

61. Phosphatidylethanolamine transport via ABC system (n-C18:1, periplasm)
   ATP [cytosol] + H2O [cytosol] + Phosphatidylethanolamine (dioctadec-11-enoyl, n-C18:1) [cytosol] -> ADP [cytosol] + H+ [cytosol] + Phosphate [cytosol] + Phosphatidylethanolamine (dioctadec-11-enoyl, n-C18:1) [periplasm]
   Genes: WP_078701020.1 or WP_078701342.1

62. Phosphatidylglycerol transport via ABC system (n-C12:0, periplasm)
   ATP [cytosol] + H2O [cytosol] + Phosphatidylglycerol (didodecanoyl, n-C12:0) [cytosol] -> ADP [cytosol] + H+ [cytosol] + Phosphate [cytosol] + Phosphatidylglycerol (didodecanoyl, n-C12:0) [periplasm]
   Genes: WP_078701020.1 or WP_078701342.1

63. Phosphatidylglycerol transport via ABC system (n-C14:0, periplasm)
   ATP [cytosol] + H2O [cytosol] + Phosphatidylglycerol (ditetradecanoyl, n-C14:0) [cytosol] -> ADP [cytosol] + H+ [cytosol] + Phosphate [cytosol] + Phosphatidylglycerol (ditetradecanoyl, n-C14:0) [periplasm]
   Genes: WP_078701020.1 or WP_078701342.1

64. Phosphatidylglycerol transport via ABC system (n-C14:1, periplasm)
   ATP [cytosol] + H2O [cytosol] + Phosphatidylglycerol (ditetradec-7-enoyl, n-C14:1) [cytosol] -> ADP [cytosol] + H+ [cytosol] + Phosphate [cytosol] + Phosphatidylglycerol (ditetradec-7-enoyl, n-C14:1) [periplasm]
   Genes: WP_078701020.1 or WP_078701342.1

65. Phosphatidylglycerol transport via ABC system (n-C16:0, periplasm)
   ATP [cytosol] + H2O [cytosol] + Phosphatidylglycerol (dihexadecanoyl, n-C16:0) [cytosol] -> ADP [cytosol] + H+ [cytosol] + Phosphate [cytosol] + Phosphatidylglycerol (dihexadecanoyl, n-C16:0) [periplasm]
   Genes: WP_078701020.1 or WP_078701342.1

66. Phosphatidylglycerol transport via ABC system (n-C16:1, periplasm)
   ATP [cytosol] + H2O [cytosol] + Phosphatidylglycerol (dihexadec-9-enoyl, n-C16:1) [cytosol] -> ADP [cytosol] + H+ [cytosol] + Phosphate [cytosol] + Phosphatidylglycerol (dihexadec-9-enoyl, n-C16:1) [periplasm]
   Genes: WP_078701020.1 or WP_078701342.1

67. Phosphatidylglycerol transport via ABC system (n-C18:0, periplasm)
   ATP [cytosol] + H2O [cytosol] + Phosphatidylglycerol (dioctadecanoyl, n-C18:0) [cytosol] -> ADP [cytosol] + H+ [cytosol] + Phosphate [cytosol] + Phosphatidylglycerol (dioctadecanoyl, n-C18:0) [periplasm]
   Genes: WP_078701020.1 or WP_078701342.1

68. Phosphatidylglycerol transport via ABC system (n-C18:1, periplasm)
   ATP [cytosol] + H2O [cytosol] + Phosphatidylglycerol (dioctadec-11-enoyl, n-C18:1) [cytosol] -> ADP [cytosol] + H+ [cytosol] + Phosphate [cytosol] + Phosphatidylglycerol (dioctadec-11-enoyl, n-C18:1) [periplasm]
   Genes: WP_078701020.1 or WP_078701342.1

69. Phosphatidylglycerophosphate transport via ABC system (n-C16:0, periplasm)
   ATP [cytosol] + H2O [cytosol] + Phosphatidylglycerophosphate (dihexadecanoyl, n-C16:0) [cytosol] -> ADP [cytosol] + H+ [cytosol] + Phosphate [cytosol] + Phosphatidylglycerophosphate (dihexadecanoyl, n-C16:0) [periplasm]
   Genes: WP_078701020.1 or WP_078701342.1

70. Phosphatidylglycerophosphate transport via ABC system (n-C18:0, periplasm)
   ATP [cytosol] + H2O [cytosol] + Phosphatidylglycerophosphate (dioctadecanoyl, n-C18:0) [cytosol] -> ADP [cytosol] + H+ [cytosol] + Phosphate [cytosol] + Phosphatidylglycerophosphate (dioctadecanoyl, n-C18:0) [periplasm]
   Genes: WP_078701020.1 or WP_078701342.1

71. Phosphatidylglycerophosphate transport via ABC system (n-C18:1, periplasm)
   ATP [cytosol] + H2O [cytosol] + Phosphatidylglycerophosphate (dioctadec-11-enoyl, n-C18:1) [cytosol] -> ADP [cytosol] + H+ [cytosol] + Phosphate [cytosol] + Phosphatidylglycerophosphate (dioctadec-11-enoyl, n-C18:1) [periplasm]
   Genes: WP_078701020.1 or WP_078701342.1

72. Protoheme transport via ABC system (periplasm), EC 3.6.3.41
   ATP [cytosol] + H2O [cytosol] + Protoheme [cytosol] -> ADP [cytosol] + H+ [cytosol] + Phosphate [cytosol] + Protoheme [periplasm]

73. L-proline transport via ABC system (periplasm)
   ATP [cytosol] + H2O [cytosol] + L-Proline [periplasm] -> ADP [cytosol] + H+ [cytosol] + Phosphate [cytosol] + L-Proline [cytosol]
   Genes: WP_078698382.1 and WP_078698383.1 and WP_078698384.1 and WP_078698385.1 and WP_078698386.1

74. L-proline reversible transport via proton symport (periplasm)
   H+ [periplasm] + L-Proline [periplasm] <-> H+ [cytosol] + L-Proline [cytosol]
   Genes: WP_078698586.1

75. L-Prolinylglycine (Pro-Gly) transport via ABC system (periplasm)
   ATP [cytosol] + H2O [cytosol] + L-Prolinylglycine [periplasm] -> ADP [cytosol] + H+ [cytosol] + Phosphate [cytosol] + L-Prolinylglycine [cytosol]
   Genes: WP_078699050.1 and WP_078699053.1 and WP_078699084.1 and WP_078699596.1 and WP_078701332.1

76. Putrescine transport via ABC system (periplasm), EC 3.6.3.31
   ATP [cytosol] + H2O [cytosol] + Putrescine [periplasm] -> ADP [cytosol] + H+ [cytosol] + Phosphate [cytosol] + Putrescine [cytosol]
   Genes: WP_078700503.1

77. Pyridoxamine import
   Pyridoxamine [periplasm] -> Pyridoxamine [cytosol]

78. D-ribose transport via ABC system (periplasm), EC 3.6.3.17
   ATP [cytosol] + H2O [cytosol] + D-Ribose [periplasm] -> ADP [cytosol] + H+ [cytosol] + Phosphate [cytosol] + D-Ribose [cytosol]
   Genes: WP_078699747.1

79. Salmochelin S4 transport via ABC system periplasm
   ATP [cytosol] + H2O [cytosol] + Salmochelin-S4 [cytosol] -> ADP [cytosol] + H+ [cytosol] + Phosphate [cytosol] + Salmochelin-S4 [periplasm]
   Genes: WP_078700472.1

80. Uracil transport in via proton symport (periplasm)
   H+ [periplasm] + Uracil [periplasm] -> H+ [cytosol] + Uracil [cytosol]
   Genes: WP_078699811.1

81. Uridine transport in via proton symport (periplasm)
   H+ [periplasm] + Uridine [periplasm] <-> H+ [cytosol] + Uridine [cytosol]

82. L-valine transport via ABC system (periplasm)
   ATP [cytosol] + H2O [cytosol] + L-Valine [periplasm] -> ADP [cytosol] + H+ [cytosol] + Phosphate [cytosol] + L-Valine [cytosol]
   Genes: (WP_078699029.1 and WP_078699340.1 and WP_078699343.1 and WP_078699344.1 and WP_078699638.1) or (WP_078699029.1 and WP_078699340.1 and WP_078699344.1 and WP_078699634.1 and WP_078699638.1) or (WP_078699322.1 and WP_078699634.1 and WP_078699635.1 and WP_078699637.1 and WP_078699638.1) or (WP_078699344.1 and WP_078699634.1 and WP_078699637.1 and WP_078699638.1 and WP_078700629.1)

83. L-arabinose transport via proton symport (periplasm)
   L-Arabinose [periplasm] + H+ [periplasm] <-> L-Arabinose [cytosol] + H+ [cytosol]

84. L-arabinose transport via proton antiport (periplasm)
   L-Arabinose [cytosol] + H+ [periplasm] -> H+ [cytosol] + L-Arabinose [periplasm]
   Genes: WP_078700067.1

85. L-arginine transport via ABC system (periplasm), EC 3.6.3.21
   ATP [cytosol] + H2O [cytosol] + L-Arginine [periplasm] -> ADP [cytosol] + L-Arginine [cytosol] + H+ [cytosol] + Phosphate [cytosol]
   Genes: WP_078699704.1 and WP_078699705.1

86. Arginine/ornithine antiporter (periplasm)
   Ornithine [cytosol] + L-Arginine [periplasm] <-> L-Arginine [cytosol] + Ornithine [periplasm]
   Genes: WP_078698616.1

87. L-arginine transport out via proton antiport (cytoplasm to periplasm)
   L-Arginine [cytosol] + H+ [periplasm] -> H+ [cytosol] + L-Arginine [periplasm]
   Genes: WP_078701233.1

88. Arsenate reversible transport via symport (periplasm)
   H+ [periplasm] + Arsenate [periplasm] <-> Arsenate [cytosol] + H+ [cytosol]
   Genes: WP_078701316.1

89. Arsenate transporter via sodium antiport (periplasm)
   Arsenate [cytosol] + Sodium [periplasm] -> Sodium [cytosol] + Arsenate [periplasm]
   Genes: WP_078698575.1

90. D-carnitine outward transport (H+ antiport)
   D-Carnitine [periplasm] + H+ [periplasm] <-> D-Carnitine [cytosol] + H+ [cytosol]
   Genes: WP_078698586.1

91. L-carnitine/D-carnitine antiporter (periplasm)
   D-Carnitine [cytosol] + L-Carnitine [periplasm] -> L-Carnitine [cytosol] + D-Carnitine [periplasm]

92. L-cysteine uptake via ABC system (periplasm), EC 3.6.3.21
   ATP [cytosol] + H2O [cytosol] + L-Cysteine [periplasm] -> ADP [cytosol] + L-Cysteine [cytosol] + H+ [cytosol] + Phosphate [cytosol]
   Genes: WP_078698397.1 and WP_078699703.1 and WP_078699705.1

93. L-cysteine export via facilitated transport
   L-Cysteine [cytosol] -> L-Cysteine [periplasm]
   Genes: WP_078699563.1

94. Lactose transport via proton aniport (periplasm)
   Lactose [cytosol] + H+ [periplasm] -> H+ [cytosol] + Lactose [periplasm]
   Genes: WP_078700067.1

95. Lactose transport via proton symport (periplasm)
   H+ [periplasm] + Lactose [periplasm] <-> H+ [cytosol] + Lactose [cytosol]

96. L-lysine transport via ABC system (periplasm), EC 3.6.3.21
   ATP [cytosol] + H2O [cytosol] + L-Lysine [periplasm] -> ADP [cytosol] + H+ [cytosol] + L-Lysine [cytosol] + Phosphate [cytosol]
   Genes: WP_078699704.1 and WP_078699705.1

97. L-lysine transport out via proton antiport (cytoplasm to periplasm)
   L-Lysine [cytosol] + H+ [periplasm] -> H+ [cytosol] + L-Lysine [periplasm]
   Genes: WP_078699354.1 or WP_078701233.1

98. Melibiose transport in via symport (periplasm)
   H+ [periplasm] + Melibiose [periplasm] -> H+ [cytosol] + Melibiose [cytosol]
   Genes: WP_078699989.1

99. Melibiose transport in via antiport (periplasm)
   Melibiose [cytosol] + H+ [periplasm] -> H+ [cytosol] + Melibiose [periplasm]
   Genes: WP_078700067.1

100. L-threonine transport via ABC system (periplasm)
   ATP [cytosol] + H2O [cytosol] + L-Threonine [periplasm] -> ADP [cytosol] + H+ [cytosol] + Phosphate [cytosol] + L-Threonine [cytosol]
   Genes: (WP_078699029.1 and WP_078699340.1 and WP_078699343.1 and WP_078699344.1 and WP_078699638.1) or (WP_078699029.1 and WP_078699340.1 and WP_078699344.1 and WP_078699634.1 and WP_078699638.1) or (WP_078699344.1 and WP_078699634.1 and WP_078699637.1 and WP_078699638.1 and WP_078700629.1)

101. L-threonine efflux transport via proton antiport (periplasm)
   L-Threonine [cytosol] + H+ [periplasm] -> H+ [cytosol] + L-Threonine [periplasm]
   Genes: WP_078699799.1

Subsystem: Transport, Inner Membrane